# RNA processing > pre-mRNA splicing > U1/U2/U4/U5-associated Sm accessory ribonucleoprotein complex > component Sm-B

Organism: Elaeis guineensis
Source: MapMan bin assignment (PLAZA 5.0)

Genes assigned to this bin (2):
- p5.00_sc01931_p0001
- p5.00_sc27566_p0001

Identifier: 16.2.2.1
Parent bin: RNA processing > pre-mRNA splicing > U1/U2/U4/U5-associated Sm accessory ribonucleoprotein complex
